LPS core biosynthesis in Aquimarina aggregata

Class: Bacterial outer membrane biogenesis. Proteins placed by automatic annotation (unreviewed entries).

Member: lipid IVA 3-deoxy-D-manno-octulosonic acid transferase (EC 2.4.99.12). Genes: AWE51_11280 (A0A162YHE1)
  lipid IVA (E. coli) + CMP-3-deoxy-beta-D-manno-octulosonate = alpha-Kdo-(2->6)-lipid IVA (E. coli) + CMP + H(+) [RHEA:28066]
